# Ribosome - Sulfurihydrogenibium azorense
KEGG pathway saf03010
Organism: Sulfurihydrogenibium azorense (Prokaryotes > Bacteria > Aquificota > Sulfurihydrogenibium)
Projected from a reference pathway through KEGG orthologs, so not all of it need apply to this organism.
Class: Genetic Information Processing > Translation

[Genes]
  SULAZ_0298: ribosomal protein S01 [K02945]
  rpsB (SULAZ_0198): ribosomal protein S2 [K02967]
  rpsC (SULAZ_1750): ribosomal protein S3 [K02982]
  rpsD (SULAZ_1726): ribosomal protein S4 [K02986]
  rpsE (SULAZ_1738): ribosomal protein S5 [K02988]
  rpsF (SULAZ_0473): ribosomal protein S6 [K02990]
  rpsG (SULAZ_1760): ribosomal protein S7 [K02992]
  rpsH (SULAZ_1741): ribosomal protein S8 [K02994]
  rpsI (SULAZ_0441): ribosomal protein S9 [K02996]
  rpsJ (SULAZ_1757): ribosomal protein S10 [K02946]
  rpsK (SULAZ_1727): 30S ribosomal protein S11 [K02948]
  rpsL (SULAZ_1761): ribosomal protein S12 [K02950]
  rpsM (SULAZ_1728): 30S ribosomal protein S13 [K02952]
  rpsN (SULAZ_1742): ribosomal protein S14p/S29e [K02954]
  rpsO (SULAZ_0564): ribosomal protein S15 [K02956]
  rpsP (SULAZ_0143): ribosomal protein S16 [K02959]
  rpsQ (SULAZ_1747): 30S ribosomal protein S17 [K02961]
  rpsR (SULAZ_0475): ribosomal protein S18 [K02963]
  rpsS (SULAZ_1752): ribosomal protein S19 [K02965]
  rpsT (SULAZ_1611): ribosomal protein S20 [K02968]
  rpsU (SULAZ_0762): ribosomal protein S21 [K02970]
  rplA (SULAZ_1766): ribosomal protein L1 [K02863]
  rplB (SULAZ_1753): ribosomal protein L2 [K02886]
  rplC (SULAZ_1756): 50S ribosomal protein L3 [K02906]
  rplD (SULAZ_1755): ribosomal protein, L4/L1 family [K02926]
  rplE (SULAZ_1744): ribosomal protein L5 [K02931]
  rplF (SULAZ_1740): ribosomal protein L6 [K02933]
  rplL (SULAZ_1764): ribosomal protein L7/L12 [K02935]
  rplI (SULAZ_0476): ribosomal protein L9 [K02939]
  SULAZ_1765: ribosomal protein L10 [K02864]
  rplK (SULAZ_1767): ribosomal protein L11 [K02867]
  rplM (SULAZ_0440): ribosomal protein L13 [K02871]
  rplN (SULAZ_1746): ribosomal protein L14 [K02874]
  rplO (SULAZ_1736): ribosomal protein L15 [K02876]
  rplP (SULAZ_1749): ribosomal protein L16 [K02878]
  rplQ (SULAZ_1724): ribosomal protein L17 [K02879]
  rplR (SULAZ_1739): ribosomal protein L18 [K02881]
  rplS (SULAZ_0179): ribosomal protein L19 [K02884]
  rplT (SULAZ_0469): ribosomal protein L20 [K02887]
  rplU (SULAZ_1652): ribosomal protein L21 [K02888]
  rplV (SULAZ_1751): ribosomal protein L22 [K02890]
  rplW (SULAZ_1754): ribosomal protein L23 [K02892]
  rplX (SULAZ_1745): ribosomal protein L24 [K02895]
  SULAZ_0471: ribosomal protein L25, Ctc-form [K02897]
  rpmA (SULAZ_1653): ribosomal protein L27 [K02899]
  rpmB (SULAZ_0406): ribosomal protein L28 [K02902]
  rpmC (SULAZ_1748): ribosomal protein L29 [K02904]
  rpmD (SULAZ_1737): ribosomal protein L30 [K02907]
  rpmE (SULAZ_0532): ribosomal protein L31 [K02909]
  rpmF (SULAZ_1568): ribosomal protein L32 [K02911]
  rpmG (SULAZ_1771): ribosomal protein L33 [K02913]
  rpmH (SULAZ_0537): ribosomal protein L34 [K02914]
  rpmI (SULAZ_0470): ribosomal protein L35 [K02916]
  rpmJ (SULAZ_1730): ribosomal protein L36 [K02919]
  SULAZ_1637: Small subunit ribosomal RNA [K01977]
  SULAZ_0904: Small subunit ribosomal RNA [K01977]
  rrf_1 (SULAZ_0909): 5S ribosomal RNA [K01985]
  rrf_2 (SULAZ_1632): 5S ribosomal RNA [K01985]
